Heme biosynthesis in Paenarthrobacter aurescens TC1 ATCC BAA-1386

Genome GCF_000014925.1 (Actinomycetota); 11 of 14 orthologous groups present.

- GlnS, Glutamyl-tRNA synthetase (COG0008; EC 6.1.1.17): AAUR_RS12440 (WP_011775160.1, 506 aa), AAUR_RS19010 (WP_011776416.1, 295 aa)
- HemA, Glutamyl-tRNA reductase (COG0373; EC 1.2.1.70): AAUR_RS13755 (WP_014922283.1, 440 aa)
- HemL, Glutamate-1-semialdehyde aminotransferase (COG0001; EC 5.4.3.8): AAUR_RS13710 (WP_011775401.1, 439 aa)
- HemB, Delta-aminolevulinic acid dehydratase (porphobilinogen synthase) (COG0113; EC 4.2.1.24): AAUR_RS13720 (WP_011775403.1, 326 aa)
- HemC, Porphobilinogen deaminase (COG0181; EC 2.5.1.61): AAUR_RS13730 (WP_011775404.1, 332 aa)
- HemD, Uroporphyrinogen-III synthase (COG1587; EC 4.2.1.75): AAUR_RS06970 (WP_011774117.1, 385 aa), AAUR_RS13725 (WP_043806197.1, 292 aa)
- HemE, Uroporphyrinogen-III decarboxylase (COG0407; EC 4.1.1.37): AAUR_RS13750 (WP_011775408.1, 371 aa)
- HemN, Coproporphyrinogen III oxidase, SAM-dependent (COG0635; EC 1.3.98.3): AAUR_RS11160 (WP_011774923.1, 409 aa)
- HemY, Protoporphyrinogen IX oxidase (COG1232; EC 1.3.3.4): AAUR_RS13745 (WP_011775407.1, 490 aa)
- HemH, Protoheme ferro-lyase (ferrochelatase) (COG0276; EC 4.99.1.1): AAUR_RS13735 (WP_011775405.1, 407 aa)
- CysG2, Siroheme synthase (precorrin-2 oxidase/ferrochelatase domain) (COG1648; EC 1.3.1.76): AAUR_RS15330 (WP_043806247.1, 425 aa)
Not found in this genome: HemF (COG0408), FldA (COG0716), HemJ (COG1981)
